# Peptidoglycan biosynthesis - Scardovia inopinata
KEGG pathway sij00550
Organism: Scardovia inopinata (Prokaryotes > Bacteria > Actinomycetota > Scardovia)
Genes are placed on KEGG's reference pathway by orthology. The organism may not use every step.
Class: Metabolism > Glycan biosynthesis and metabolism

Reactions
- UDP-N-acetyl-alpha-D-glucosamine => UDP-N-acetyl-3-(1-carboxyvinyl)-D-glucosamine. Phosphoenolpyruvate + UDP-N-acetyl-alpha-D-glucosamine <=> UDP-N-acetyl-3-(1-carboxyvinyl)-D-glucosamine + Orthophosphate (R00660, EC 2.5.1.7). Catalysed by UDP-N-acetylglucosamine 1-carboxyvinyltransferase: SCIP_1142.
- UDP-N-acetyl-3-(1-carboxyvinyl)-D-glucosamine => UDP-N-acetylmuramate. UDP-N-acetylmuramate + NAD+ <=> UDP-N-acetyl-3-(1-carboxyvinyl)-D-glucosamine + NADH + H+ (R03191, EC 1.3.1.98). Catalysed by UDP-N-acetylmuramate dehydrogenase: SCIP_0268.
- UDP-N-acetylmuramate => UDP-N-acetylmuramoyl-L-alanine. ATP + UDP-N-acetylmuramate + L-Alanine <=> ADP + Orthophosphate + UDP-N-acetylmuramoyl-L-alanine (R03193, EC 6.3.2.8). Catalysed by UDP-N-acetylmuramate--alanine ligase: SCIP_0873.
- UDP-N-acetylmuramoyl-L-alanine => UDP-N-acetylmuramoyl-L-alanyl-D-glutamate. ATP + UDP-N-acetylmuramoyl-L-alanine + D-Glutamate <=> ADP + Orthophosphate + UDP-N-acetylmuramoyl-L-alanyl-D-glutamate (R02783, EC 6.3.2.9). Catalysed by UDP-N-acetylmuramoylalanine--D-glutamate ligase: SCIP_0876.
- UDP-N-acetylmuramoyl-L-alanyl-gamma-D-glutamyl-L-lysine + D-Alanyl-D-alanine => UDPMurNAc(oyl-L-Ala-D-gamma-Glu-L-Lys-D-Ala-D-Ala). ATP + UDP-N-acetylmuramoyl-L-alanyl-gamma-D-glutamyl-L-lysine + D-Alanyl-D-alanine <=> ADP + Orthophosphate + UDPMurNAc(oyl-L-Ala-D-gamma-Glu-L-Lys-D-Ala-D-Ala) (R04573, EC 6.3.2.10). Catalysed by UDP-N-acetylmuramoyl-tripeptide--D-alanyl-D-alanine ligase: SCIP_0878.
- UDPMurNAc(oyl-L-Ala-D-gamma-Glu-L-Lys-D-Ala-D-Ala) + di-trans,poly-cis-Undecaprenyl phosphate => MurAc(oyl-L-Ala-D-gamma-Glu-L-Lys-D-Ala-D-Ala)-diphospho-undecaprenol. UDPMurNAc(oyl-L-Ala-D-gamma-Glu-L-Lys-D-Ala-D-Ala) + di-trans,poly-cis-Undecaprenyl phosphate <=> UMP + MurAc(oyl-L-Ala-D-gamma-Glu-L-Lys-D-Ala-D-Ala)-diphospho-undecaprenol (R05629, EC 2.7.8.13). Catalysed by phospho-N-acetylmuramoyl-pentapeptide-transferase: SCIP_0877.
- MurAc(oyl-L-Ala-D-gamma-Glu-L-Lys-D-Ala-D-Ala)-diphospho-undecaprenol => Undecaprenyl-diphospho-N-acetylmuramoyl-(N-acetylglucosamine)-L-alanyl-gamma-D-glutamyl-L-lysyl-D-alanyl-D-alanine. MurAc(oyl-L-Ala-D-gamma-Glu-L-Lys-D-Ala-D-Ala)-diphospho-undecaprenol + UDP-N-acetyl-alpha-D-glucosamine <=> Undecaprenyl-diphospho-N-acetylmuramoyl-(N-acetylglucosamine)-L-alanyl-gamma-D-glutamyl-L-lysyl-D-alanyl-D-alanine + UDP (R05662, EC 2.4.1.227). Catalysed by UDP-N-acetylglucosamine--N-acetylmuramyl-(pentapeptide) pyrophosphoryl-undecaprenol N-acetylglucosamine transferase: SCIP_0874.
- Undecaprenyl-diphospho-N-acetylmuramoyl-(N-acetylglucosamine)-L-alanyl-gamma-D-glutamyl-L-lysyl-D-alanyl-D-alanine => Undecaprenyl-diphospho-N-acetylmuramoyl-(N-acetylglucosamine)-L-alanyl-D-isoglutaminyl-L-lysyl-D-alanyl-D-alanine. ATP + Undecaprenyl-diphospho-N-acetylmuramoyl-(N-acetylglucosamine)-L-alanyl-gamma-D-glutamyl-L-lysyl-D-alanyl-D-alanine + Ammonia <=> ADP + Orthophosphate + Undecaprenyl-diphospho-N-acetylmuramoyl-(N-acetylglucosamine)-L-alanyl-D-isoglutaminyl-L-lysyl-D-alanyl-D-alanine (R05030, EC 6.3.5.13). Catalysed by lipid II isoglutaminyl synthase (glutamine-hydrolysing): SCIP_0122; lipid II isoglutaminyl synthase (glutamine-hydrolysing): SCIP_0121.
- UDP-N-acetylmuramoyl-L-alanyl-gamma-D-glutamyl-meso-2,6-diaminopimelate + D-Alanyl-D-alanine => UDP-N-acetylmuramoyl-L-alanyl-D-glutamyl-6-carboxy-L-lysyl-D-alanyl-D-alanine. ATP + UDP-N-acetylmuramoyl-L-alanyl-gamma-D-glutamyl-meso-2,6-diaminopimelate + D-Alanyl-D-alanine <=> ADP + Orthophosphate + UDP-N-acetylmuramoyl-L-alanyl-D-glutamyl-6-carboxy-L-lysyl-D-alanyl-D-alanine (R04617, EC 6.3.2.10). Catalysed by UDP-N-acetylmuramoyl-tripeptide--D-alanyl-D-alanine ligase: SCIP_0878.
- UDP-N-acetylmuramoyl-L-alanyl-D-glutamyl-6-carboxy-L-lysyl-D-alanyl-D-alanine + di-trans,poly-cis-Undecaprenyl phosphate => Undecaprenyl-diphospho-N-acetylmuramoyl-L-alanyl-D-glutamyl-meso-2,6-diaminopimeloyl-D-alanyl-D-alanine. UDP-N-acetylmuramoyl-L-alanyl-D-glutamyl-6-carboxy-L-lysyl-D-alanyl-D-alanine + di-trans,poly-cis-Undecaprenyl phosphate <=> UMP + Undecaprenyl-diphospho-N-acetylmuramoyl-L-alanyl-D-glutamyl-meso-2,6-diaminopimeloyl-D-alanyl-D-alanine (R05630, EC 2.7.8.13). Catalysed by phospho-N-acetylmuramoyl-pentapeptide-transferase: SCIP_0877.
- Undecaprenyl-diphospho-N-acetylmuramoyl-L-alanyl-D-glutamyl-meso-2,6-diaminopimeloyl-D-alanyl-D-alanine => Undecaprenyl-diphospho-N-acetylmuramoyl-(N-acetylglucosamine)-L-alanyl-D-glutamyl-meso-2,6-diaminopimeloyl-D-alanyl-D-alanine. Undecaprenyl-diphospho-N-acetylmuramoyl-L-alanyl-D-glutamyl-meso-2,6-diaminopimeloyl-D-alanyl-D-alanine + UDP-N-acetyl-alpha-D-glucosamine <=> Undecaprenyl-diphospho-N-acetylmuramoyl-(N-acetylglucosamine)-L-alanyl-D-glutamyl-meso-2,6-diaminopimeloyl-D-alanyl-D-alanine + UDP (R05032, EC 2.4.1.227). Catalysed by UDP-N-acetylglucosamine--N-acetylmuramyl-(pentapeptide) pyrophosphoryl-undecaprenol N-acetylglucosamine transferase: SCIP_0874.
- UDP-N-acetyl-3-(1-carboxyvinyl)-D-glucosamine => UDP-N-acetylmuramate. UDP-N-acetylmuramate + NADP+ <=> UDP-N-acetyl-3-(1-carboxyvinyl)-D-glucosamine + NADPH + H+ (R03192, EC 1.3.1.98). Catalysed by UDP-N-acetylmuramate dehydrogenase: SCIP_0268.
- D-Alanine <=> D-Alanyl-D-alanine. ATP + 2 D-Alanine <=> ADP + Orthophosphate + D-Alanyl-D-alanine (R01150, EC 6.3.2.4). Catalysed by D-alanine-D-alanine ligase: SCIP_1139.
- trans,trans-Farnesyl diphosphate => di-trans,poly-cis-Undecaprenyl diphosphate. trans,trans-Farnesyl diphosphate + 8 Isopentenyl diphosphate <=> di-trans,poly-cis-Undecaprenyl diphosphate + 8 Diphosphate (R06447, EC 2.5.1.31). Catalysed by undecaprenyl diphosphate synthase: SCIP_1063.

Other genes on the map
- SCIP_0875: putative cell division protein [K03588; EC 2.4.99.28]
- SCIP_1394: cell division protein [K03588; EC 2.4.99.28]
- SCIP_0880: peptidoglycan synthase [K03587; EC 3.4.16.4]
- SCIP_1395: putative penicillin binding protein transpeptidase [K05364]
- SCIP_0583: penicillin-binding protein [K07258; EC 3.4.16.4]
